Organism: Sisymbrium irio
Source: PlantRegMap
Method: promoter scan with the factor's binding motif, no further support

Genes with the motif in their promoter (262):
676745400, 676697732, 676765008, 676769258, 676745692, 676774282, 676785236, 676710632, 676746226, 676709042, 676733590, 676739692, 676712356, 676789986, 676779190, 676792776, 676711024, 676741902, 676734336, 676706044, 676773336, 676706236, 676793872, 676729748, 676769872,
676791490, 676716818, 676734002, 676736306, 676757512, 676756898, 676715068, 676706332, 676788312, 676776212, 676739060, 676733024, 676769256, 676707854, 676743800, 676776480, 676740196, 676786274, 676734670, 676749026, 676756902, 676721080, 676756882, 676740938, 676717480,
676717696, 676766960, 676743814, 676788330, 676761788, 676723418, 676706874, 676745244, 676731430, 676789736, 676764878, 676762428, 676793060, 676738110, 676709998, 676787086, 676755634, 676749572, 676702720, 676731408, 676768086, 676760484, 676778664, 676793668, 676773122,
676710000, 676729590, 676728494, 676790986, 676762940, 676742800, 676762912, 676759768, 676716494, 676728978, 676747422, 676752858, 676772076, 676763086, 676742652, 676793072, 676775530, 676794582, 676752680, 676702328, 676730734, 676759072, 676707732, 676704488, 676760976,
676731406, 676698080, 676704552, 676751958, 676710004, 676775078, 676779818, 676754760, 676720910, 676787594, 676753356, 676756958, 676709236, 676722968, 676755980, 676716880, 676721580, 676707402, 676708248, 676776948, 676742024, 676753566, 676744920, 676743746, 676713024,
676712620, 676701814, 676731516, 676705250, 676742234, 676708064, 676774362, 676793936, 676717482, 676730650, 676756960, 676720788, 676731428, 676737924, 676711708, 676785328, 676774716, 676760402, 676715440, 676787942, 676733796, 676711088, 676754432, 676746478, 676746604,
676791038, 676721224, 676749402, 676713718, 676721890, 676750670, 676712618, 676772318, 676753868, 676792950, 676774978, 676768074, 676751780, 676771828, 676714896, 676773054, 676775760, 676732800, 676701620, 676736848, 676699076, 676725362, 676756104, 676769136, 676761494,
676729086, 676730234, 676738748, 676777138, 676728826, 676745396, 676747144, 676735534, 676777306, 676736302, 676775088, 676744908, 676723122, 676700656, 676744352, 676704520, 676743448, 676754180, 676704570, 676733086, 676735192, 676702852, 676762920, 676783384, 676747266,
676744374, 676788052, 676773598, 676714382, 676728984, 676773980, 676707430, 676706176, 676712612, 676737852, 676725486, 676760180, 676717324, 676699270, 676770140, 676729872, 676748756, 676705982, 676766938, 676707796, 676742908, 676706972, 676740064, 676750294, 676725296,
676708052, 676747866, 676746186, 676767200, 676721264, 676740534, 676710762, 676750576, 676738192, 676754112, 676795020, 676755750, 676748758, 676717362, 676723024, 676747596, 676710904, 676737000, 676704486, 676774360, 676771080, 676747938, 676763606, 676782870, 676704456,
676742462, 676793740, 676780686, 676704528, 676782260, 676705880, 676751290, 676711474, 676773852, 676745694, 676786818, 676760632

Regulon: 676753868 targets
